One subsystem of Path2Models BMID000000142512, a genome-scale metabolic model of Cucumis sativus: 15 reactions and 23 genes.
The model assigns no subsystems; reactions are grouped by the KEGG pathway of their KEGG reaction, so a group may be only a fragment of its pathway. Arrows are two-way because the pipeline did not curate directions.

- CoA + acetoacetyl-CoA(4-) ⇌ 2 acetyl-CoA(4-) in the intracellular. Acetyl-CoA:acetyl-CoA C-acetyltransferase (EC 2.3.1.16, 2.3.1.9), encoded by LOC101212707 or LOC101214645.
- H(+) + malonyl-CoA(5-) ⇌ CO(2) + acetyl-CoA(4-) in the intracellular. malonyl-CoA carboxy-lyase (acetyl-CoA-forming) (EC 4.1.1.9), encoded by LOC101205111.
- CoA + 3-oxopropanoate + NAD(+) ⇌ NADH(2-) + CO(2) + acetyl-CoA(4-) in the intracellular. 3-Oxopropanoate:NAD+ oxidoreductase (decarboxylating, CoA-acetylating) (EC 1.2.1.-, 1.2.1.18, 1.2.1.27), encoded by LOC101204924.
- CO(2) + acetyl-CoA(4-) + NADPH ⇌ CoA + 3-oxopropanoate + NADP(+) in the intracellular. 3-Oxopropanoate:NADP+ oxidoreductase (decarboxylating, CoA-acetylating) (EC 1.2.1.-, 1.2.1.18), encoded by LOC101204924.
- H(+) + malonyl-CoA(5-) + NADPH ⇌ CoA + 3-oxopropanoate + NADP(+) in the intracellular. 3-oxopropanoate:NADP+ oxidoreductase (CoA-malonylating) (EC 1.2.1.-, 1.2.1.18, 1.2.1.75), encoded by LOC101204924.
- H(+) + malonyl-CoA(5-) + ADP + phosphate ⇌ acetyl-CoA(4-) + ATP + bicarbonate in the intracellular. Acetyl-CoA:carbon-dioxide ligase (ADP-forming) (EC 6.4.1.2), encoded by LOC101207970 or LOC101210209 or LOC101212380 or LOC101221707 or LOC101222930 or 101226954 or accD.
- CoA + NAD(+) + (S)-methylmalonate semialdehyde ⇌ NADH(2-) + CO(2) + propionyl-CoA(4-) in the intracellular. (S)-Methylmalonate semialdehyde:NAD+ oxidoreductase (CoA-propanoylating) (EC 1.2.1.27), encoded by LOC101204924.
- H(+) + NADH(2-) + (R)-methylmalonyl-CoA(5-) ⇌ CoA + NAD(+) + (S)-methylmalonate semialdehyde in the intracellular. 3-Oxopropanoate:NAD+ oxidoreductase (decarboxylating, CoA-acetylating) (EC 1.2.1.18), encoded by LOC101204924.
- H(+) + NADH(2-) + 2-oxobutanoate ⇌ 2-hydroxybutyrate + NAD(+) in the intracellular. 2-Hydroxybutyrate:NAD+ oxidoreductase (EC 1.1.1.27), encoded by LOC101217863 or 101230822.
- H(+) + AMP + propionyl-CoA(4-) ⇌ CoA + propanoyl-AMP(1-) in the intracellular. Propionyladenylate:CoA propionyltransferase (EC 6.2.1.1, 6.2.1.17), encoded by LOC101203579.
- H(+) + ATP + propionate ⇌ diphosphate(3-) + propanoyl-AMP(1-) in the intracellular. ATP:propanoate adenylyltransferase (EC 2.8.3.1, 6.2.1.1, 6.2.1.17), encoded by LOC101203579.
- H(+) + CoA + 3-hydroxypropanoate ⇌ 3-hydroxypropanoyl-CoA(4-) + H2O in the intracellular. R03158 (EC 3.1.2.4), encoded by LOC101212576 or LOC101215537 or LOC101222552 or 101224412 or 101226422.
- H2O + acryloyl-CoA(4-) ⇌ 3-hydroxypropanoyl-CoA(4-) in the intracellular. 3-Hydroxypropionyl-CoA hydro-lyase (EC 4.2.1.116, 4.2.1.17), encoded by LOC101209359 or LOC101210295.
- ADP + phosphate + succinyl-CoA(5-) ⇌ CoA + succinate(2-) + ATP in the intracellular. Succinate:CoA ligase (ADP-forming) (EC 6.2.1.4, 6.2.1.5), encoded by LOC101205496 or LOC101206269.
- H(+) + CoA + succinate(2-) + GTP ⇌ GDP(2-) + phosphate + succinyl-CoA(5-) in the intracellular. Succinate:CoA ligase (GDP-forming) (EC 6.2.1.4), encoded by LOC101205496 or LOC101206269.

Subsystem: Propanoate metabolism